Pathway: O-Antigen repeat unit biosynthesis - Moellerella wisconsensis
KEGG pathway mwi00542
Organism: Moellerella wisconsensis (Prokaryotes > Bacteria > Enterobacteria > Moellerella)
Projected from a reference pathway through KEGG orthologs, so not all of it need apply to this organism.
Class: Metabolism > Glycan biosynthesis and metabolism

Genes
wecA (MNY66_14835): UDP-N-acetylglucosamine--undecaprenyl-phosphate N-acetylglucosaminephosphotransferase [K02851; EC 2.7.8.33, 2.7.8.35]
